Protein modification > glycosylation > N-linked glycosylation > oligosaccharyl transferase (OST) complex > component DGL1
Lotus japonicus, MapMan bin assignment (PLAZA 5.0)

Identifier: 18.1.1.5.5
Parent bin: Protein modification > glycosylation > N-linked glycosylation > oligosaccharyl transferase (OST) complex

Genes assigned to this bin (1):
- Lj3g0026150
